Pathway: Glycosaminoglycan degradation - Pediculus humanus corporis (human body louse)
KEGG pathway phu00531
Organism: Pediculus humanus corporis (human body louse) (Eukaryotes > Animals > Insects > other Insecta)
Projected from a reference pathway through KEGG orthologs, so not all of it need apply to this organism.
Class: Metabolism > Glycan biosynthesis and metabolism

Heparan sulfate degradation (module M00078, complete in this genome):
(1) Heparan sulfate <=> (GlcA)2 (GlcN)1 (GlcNAc)1 (LIdoA)1 (S)4. Heparan sulfate + H2O <=> Heparan sulfate + G13034 (R07811, EC 3.2.1.166). Catalysed by heparanase: Phum_PHUM168420.
(2) (GlcA)2 (GlcN)1 (GlcNAc)1 (LIdoA)1 (S)4 => (GlcA)2 (GlcN)1 (GlcNAc)1 (LIdoA)1 (S)3. G13034 + H2O <=> G13035 + Sulfate (R07812, EC 3.1.6.13). Catalysed by iduronate 2-sulfatase: Phum_PHUM557360.
(3) (GlcA)2 (GlcN)1 (GlcNAc)1 (LIdoA)1 (S)3 => (GlcA)2 (GlcN)1 (GlcNAc)1 (S)3. G13035 + H2O <=> G13036 + L-Iduronic acid (R07813, EC 3.2.1.76). Catalysed by L-iduronidase: Phum_PHUM353480.
(4) (GlcA)2 (GlcN)1 (GlcNAc)1 (S)3 => (GlcA)2 (GlcN)1 (GlcNAc)1 (S)2. G13036 + H2O <=> G13037 + Sulfate (R07814, EC 3.10.1.1). Catalysed by N-sulfoglucosamine sulfohydrolase: Phum_PHUM328420.
(5) (GlcA)2 (GlcN)1 (GlcNAc)1 (S)2 => (GlcA)2 (GlcNAc)2 (S)2. Acetyl-CoA + G13037 <=> CoA + G13038 (R07815, EC 2.3.1.78). Catalysed by heparan-alpha-glucosaminide N-acetyltransferase: Phum_PHUM535950, Phum_PHUM127270.
(6) (GlcA)2 (GlcNAc)2 (S)2 => (GlcA)2 (GlcNAc)1 (S)2. G13038 + H2O <=> G13039 + N-Acetyl-D-glucosamine (R07816, EC 3.2.1.50). Catalysed by alpha-N-acetylglucosaminidase: Phum_PHUM256940.
(7) (GlcA)2 (GlcNAc)1 (S)2 => (GlcA)2 (GlcNAc)1 (S)1. Reaction R07817. No gene is listed for this step.
(8) (GlcA)2 (GlcNAc)1 (S)1 => (GlcA)1 (GlcNAc)1 (S)1. G13040 + H2O <=> G09660 + D-Glucuronate (R07818, EC 3.2.1.31). Catalysed by beta-glucuronidase: Phum_PHUM438970.
(9) (GlcA)1 (GlcNAc)1 (S)1 => (GlcA)1 (GlcNAc)1. G09660 + H2O <=> G02632 + Sulfate (R07819, EC 3.1.6.14). Catalysed by N-acetylglucosamine-6-sulfatase: Phum_PHUM362030.

Dermatan sulfate degradation (module M00076, complete in this genome):
(1) Dermatan sulfate => (GalNAc)2 (GlcA)1 (LIdoA)1 (S)3. Reaction R07820. No gene is listed for this step.
(2) (GalNAc)2 (GlcA)1 (LIdoA)1 (S)3 => (GalNAc)2 (GlcA)1 (LIdoA)1 (S)2. G13041 + H2O <=> G13042 + Sulfate (R07821, EC 3.1.6.13). Catalysed by iduronate 2-sulfatase: Phum_PHUM557360.
(3) (GalNAc)2 (GlcA)1 (LIdoA)1 (S)2 => (GalNAc)2 (GlcA)1 (S)2. G13042 + H2O <=> G12336 + L-Iduronic acid (R07822, EC 3.2.1.76). Catalysed by L-iduronidase: Phum_PHUM353480.
(4) (GalNAc)2 (GlcA)1 (S)2 => (GalNAc)2 (GlcA)1 (S)1. G12336 + H2O <=> G13043 + Sulfate (R07823, EC 3.1.6.12). Catalysed by arylsulfatase B: Phum_PHUM570670, Phum_PHUM616230, Phum_PHUM616890, Phum_PHUM604070, Phum_PHUM168260.
(5) (GalNAc)2 (GlcA)1 (S)1 => DWA-2. G13043 + H2O <=> DWA-2 + N-Acetylgalactosamine (R07824, EC 3.2.1.35). Catalysed by hyaluronoglucosaminidase: Phum_PHUM286990, Phum_PHUM287000, Phum_PHUM287010, Phum_PHUM287020.

Keratan sulfate degradation (module M00079, partly present):
(1) Keratan sulfate => (Gal)2 (GlcNAc)2 (S)3. Reaction R07805. No gene is listed for this step.
(2) (Gal)2 (GlcNAc)2 (S)3 => (Gal)2 (GlcNAc)2 (S)2. Reaction R07806. No gene is listed for this step.
(3) (Gal)2 (GlcNAc)2 (S)2 => (Gal)1 (GlcNAc)2 (S)2. G01977 + H2O <=> G13073 + D-Galactose (R07807, EC 3.2.1.23). Catalysed by beta-galactosidase: Phum_PHUM050920.
(4) (Gal)1 (GlcNAc)2 (S)2 => (Gal)1 (GlcNAc)2 (S)1. G13073 + H2O <=> G13074 + Sulfate (R07808, EC 3.1.6.14). Catalysed by N-acetylglucosamine-6-sulfatase: Phum_PHUM362030.
(5) (Gal)1 (GlcNAc)2 (S)1 => (Gal)1 (GlcNAc)1 (S)1. G13074 + H2O <=> G01391 + N-Acetyl-D-glucosamine (R07809, EC 3.2.1.52). Catalysed by hexosaminidase: Phum_PHUM182340, Phum_PHUM157790, Phum_PHUM387890.
* Alternative to steps 4-5: (Gal)1 (GlcNAc)2 (S)2 => (Gal)1 (GlcNAc)1 (S)1. G13073 + H2O <=> G01391 + N-Acetyl-D-glucosamine 6-sulfate (R07810, EC 3.2.1.52). Catalysed by hexosaminidase: Phum_PHUM182340, Phum_PHUM157790, Phum_PHUM387890.

Further reactions:
* (GalNAc)2 (GlcA)1 (S)2 => DWA-2. G12336 + H2O <=> DWA-2 + N-Acetylgalactosamine 4-sulfate (R07825, EC 3.2.1.35). Catalysed by hyaluronoglucosaminidase: Phum_PHUM286990, Phum_PHUM287000, Phum_PHUM287010, Phum_PHUM287020.
* Hyaluronic acid => (GlcA)2 (GlcNAc)2. Hyaluronic acid + H2O <=> Hyaluronic acid + G00526 (R10905, EC 3.2.1.35). Catalysed by hyaluronoglucosaminidase: Phum_PHUM286990, Phum_PHUM287000, Phum_PHUM287010, Phum_PHUM287020.
* (GlcA)2 (GlcNAc)2 => (GlcA)1 (GlcNAc)2. G00526 + H2O <=> G00711 + D-Glucuronate (R10830, EC 3.2.1.31). Catalysed by beta-glucuronidase: Phum_PHUM438970.

Modules complete in this genome:
* Dermatan sulfate degradation (M00076)
* Heparan sulfate degradation (M00078)
